RNA processing > RNA chaperone activities
Capsicum annuum, MapMan bin assignment (PLAZA 5.0)

Identifier: 16.7
Parent bin: RNA processing
Child terms with annotated genes: RNA processing > RNA chaperone activities > RNA chaperone (CSP) (5); RNA processing > RNA chaperone activities > RNA chaperone (LA/IRP2) (1)

RNA processing > RNA chaperone activities > RNA chaperone (CSP) (5):
CAN.G1274.12, CAN.G167.5, CAN.G223.3, CAN.G354.37, CAN.G588.45

RNA processing > RNA chaperone activities > RNA chaperone (LA/IRP2) (1):
CAN.G21.30
